One subsystem of EMBL GEMs Enterococcus haemoperoxidus ATCC BAA 382, a genome-scale metabolic model of Enterococcus haemoperoxidus ATCC BAA 382: 12 reactions and 9 genes.
The model file names no subsystems; reactions are grouped by the subsystem or pathway that their identifiers have in BiGG, VMH, KEGG or MetaCyc, so a group may be only a fragment of its pathway.

reaction | equation | compartment | EC | gene rule | PMID
3-cis-2-trans-enoyl-CoA isomerase | Octadecenoyl-CoA (n-C18:1CoA) <=> Trans-Octadec-2-enoyl-CoA | cytosol | 5.3.3.8 | - | -
3-hydroxyacyl-CoA dehydratase (3-hydroxyoctadecanoyl-CoA) | (S)-3-Hydroxyoctadecanoyl-CoA <=> H2O + Trans-Octadec-2-enoyl-CoA | cytosol | 4.2.1.134 | - | -
3-hydroxyacyl-CoA dehydrogenase (3-oxooctadecanoyl-CoA) | (S)-3-Hydroxyoctadecanoyl-CoA + NAD+ => 3-Oxooctadecanoyl-CoA + H+ + NADH | cytosol | 1.1.1.35 | - | -
Acetyl-CoA acyltransferase (hexadecanoyl-CoA), (r) | 3-Oxooctadecanoyl-CoA + CoA <=> Acetyl-CoA + Palmitoyl-CoA (n-C16:0CoA) | cytosol | - | - | -
Acetyl-CoA C-acetyltransferase | 2 Acetyl-CoA <=> Acetoacetyl-CoA + CoA | cytosol | 2.3.1.9 | WP_010761539.1 | -
Acetyl-CoA C-acyltransferase (butanoyl-CoA) (r) | Acetyl-CoA + Butanoyl-CoA <=> 3-Oxohexanoyl-CoA + CoA | cytosol | 2.3.1.9 | WP_010761539.1 | -
Acetyl-CoA carboxylase | Acetyl-CoA + ATP + Bicarbonate => ADP + H+ + Malonyl-CoA + Phosphate | cytosol | 6.4.1.2 | WP_010760450.1 and WP_010760452.1 and WP_010760453.1 and WP_010760454.1 | -
Malonyl-CoA-ACP transacylase | Acyl carrier protein + Malonyl-CoA <=> CoA + Malonyl-[acyl-carrier protein] | cytosol | 2.3.1.86 | WP_010760447.1 and WP_010761893.1 | -
Beta-ketoacyl-ACP synthase | Acetyl-ACP + H+ + Malonyl-[acyl-carrier protein] => Acyl carrier protein + Acetoacetyl-ACP + CO2 | cytosol | 2.3.1.86 | WP_010760444.1 or WP_010762459.1 | -
Acetyl-CoA ACP transacylase | Acyl carrier protein + Acetyl-CoA <=> Acetyl-ACP + CoA | cytosol | 2.3.1.86 | WP_010760444.1 or (WP_010760444.1 and WP_010761893.1) | -
Beta-ketoacyl-ACP synthase (2) | Acetyl-CoA + H+ + Malonyl-[acyl-carrier protein] => Acetoacetyl-ACP + CO2 + CoA | cytosol | 2.3.1.180 | WP_010760444.1 | -
Malonyl-ACP decarboxylase | H+ + Malonyl-[acyl-carrier protein] => Acetyl-ACP + CO2 | cytosol | 4.1.1.87 | WP_010760444.1 | -

Subsystem: Membrane Lipid Metabolism